CDP-diacylglycerol biosynthesis in Marinomonas polaris DSM 16579

Class: Phospholipid metabolism. Proteins placed by automatic annotation (unreviewed entries).

Sub-pathway: CDP-diacylglycerol from sn-glycerol 3-phosphate
Step 2 of 3: 1-acylglycerol-3-phosphate O-acyltransferase (EC 2.3.1.51). Genes: SAMN02745753_03285 (A0A1M5H7J1), SAMN02745753_04189 (A0A1M5L591)
  a 1-acyl-sn-glycero-3-phosphate + an acyl-CoA = a 1,2-diacyl-sn-glycero-3-phosphate + CoA [RHEA:19709]
Step 3 of 3: phosphatidate cytidylyltransferase (EC 2.7.7.41). Genes: SAMN02745753_02089 (A0A1M5C4N0)
  a 1,2-diacyl-sn-glycero-3-phosphate + CTP + H(+) = a CDP-1,2-diacyl-sn-glycerol + diphosphate [RHEA:16229]
